Protein lipoylation via endogenous pathway in Salmonella enterica subsp. arizonae serovar 62:z4,z23:-

Class: Protein modification. Proteins placed by automatic annotation (unreviewed entries).

Sub-pathway: protein N(6)-(lipoyl)lysine from octanoyl-[acyl-carrier-protein]
Step 1 of 2: lipoyl(octanoyl) transferase (EC 2.3.1.181). Genes: lipB (SARI_02298, A9MKE2)
  octanoyl-[ACP] + L-lysyl-[protein] = N(6)-octanoyl-L-lysyl-[protein] + holo-[ACP] + H(+) [RHEA:17665]
